A KEGG organism pathway
Organism: Thermoclostridium stercorarium subsp. stercorarium DSM 8532 (Prokaryotes > Bacteria > Clostridia > Thermoclostridium)
Genes are placed on KEGG's reference pathway by orthology. The organism may not use every step.

[Genes]
* Clst_2011: protein-export membrane protein [K03072]
* secF (Clst_2010): SecF [K03074]
* secE (Clst_1924): SecE [K03073]
* secG (Clst_1952): SecG [K03075]
* secY (Clst_2512): SecY [K03076]
* yajC (Clst_1269): YajC [K03210]
* yidC (Clst_2665): YidC [K03217]
* secA (Clst_0638): SecA [K03070; EC 7.4.2.8]
* ftsY (Clst_1096): FtsY [K03110]
* Clst_1148: signal recognition particle [K03106; EC 3.6.5.4]

Name of this pathway: Bacterial secretion system - Thermoclostridium stercorarium subsp. stercorarium DSM 8532
KEGG pathway csd03070
Class: Environmental Information Processing > Membrane transport
